Heme O biosynthesis in Neorickettsia risticii str. Illinois

Class: Porphyrin-containing compound metabolism. Proteins placed by automatic annotation (unreviewed entries).

Sub-pathway: heme O from protoheme
Step 1 of 1: heme o synthase (EC 2.5.1.141). Genes: cyoE (NRI_0594, C6V5A4)
  heme b + (2E,6E)-farnesyl diphosphate + H2O = Fe(II)-heme o + diphosphate [RHEA:28070]
